Pathway: Starch and sucrose metabolism - Rickettsia massiliae MTU5
KEGG pathway rms00500
Organism: Rickettsia massiliae MTU5 (Prokaryotes > Bacteria > Alphaproteobacteria > Rickettsia)
Derived from the reference map by orthology, which does not show that the pathway is active here.
Class: Metabolism > Carbohydrate metabolism

Reactions
Cellobiose => D-Glucose. Cellobiose + H2O <=> 2 D-Glucose (R00306, EC 3.2.1.21). Catalysed by beta-glucosidase: RMA_1121.
Cellodextrin => Cellobiose + D-Glucose. Cellodextrin + (n-2) H2O <=> (n-2) D-Glucose + Cellobiose (R02887, EC 3.2.1.21). Catalysed by beta-glucosidase: RMA_1121.
beta-D-Glucoside => D-Glucose. beta-D-Glucoside + H2O <=> D-Glucose + ROH (R03527, EC 3.2.1.21). Catalysed by beta-glucosidase: RMA_1121.
